Glycerophospholipid metabolism in Tsukamurella conjunctivitidis

Class: Membrane lipid metabolism. Proteins placed by automatic annotation (unreviewed entries).

Member: glycerol-3-phosphate dehydrogenase [NAD(P)(+)] (EC 1.1.1.94); glycerol-3-phosphate dehydrogenase (NAD(+)) (EC 1.1.1.8). Genes: gpsA (FK530_20655, A0A5C5RVR2)
  sn-glycerol 3-phosphate + NAD(+) = dihydroxyacetone phosphate + NADH + H(+) [RHEA:11092]
  sn-glycerol 3-phosphate + NADP(+) = dihydroxyacetone phosphate + NADPH + H(+) [RHEA:11096]
